Non-phosphorylated Entner-Doudoroff pathway in Woeseia oceani XK5

Genome GCF_001677435.1 (Gammaproteobacteria); 8 of 11 orthologous groups present.

- Gdh, Glucose 1-dehydrogenase (COG1063; EC 1.1.1.47): BA177_RS10630 (WP_231892430.1, 343 aa)
  (1) D-glucose + NADP(+) = D-glucono-1,5-lactone + NADPH + H(+). (2) D-glucose + NAD(+) = D-glucono-1,5-lactone + NADH + H(+)
- Gld, Glucose 1-dehydrogenase (COG2303; EC 1.1.5.9): BA177_RS15400 (WP_068617650.1, 556 aa)
  a quinone + D-glucose = D-glucono-1,5-lactone + a quinol
- Gnl, Gluconolactonase (COG3386; EC 3.1.1.17): BA177_RS14720 (WP_068617425.1, 366 aa), BA177_RS15795 (WP_197493160.1, 430 aa)
  D-glucono-1,5-lactone + H2O = D-gluconate + H(+)
- Gad, Gluconate dehydratase (COG4948; EC 4.2.1.39): BA177_RS04415 (WP_068613403.1, 329 aa), BA177_RS04510 (WP_197493334.1, 442 aa), BA177_RS11480 (WP_068616349.1, 325 aa), BA177_RS16770 (WP_068618113.1, 365 aa)
  D-gluconate = 2-dehydro-3-deoxy-D-gluconate + H2O
- CutA, Glyceraldehyde dehydrogenase large chain (COG1529; EC 1.2.99.8): BA177_RS02935 (WP_068612634.1, 743 aa), BA177_RS03595 (WP_068612935.1, 803 aa), BA177_RS08120 (WP_068615246.1, 757 aa), BA177_RS11705 (WP_082990066.1, 765 aa)
  D-glyceraldehyde + A + H2O = (R)-glycerate + AH2 + H(+)
- CutB, Glyceraldehyde dehydrogenase medium chain (COG1319; EC 1.2.99.8): BA177_RS03590 (WP_068612932.1, 329 aa), BA177_RS05705 (WP_068614027.1, 266 aa)
  D-glyceraldehyde + A + H2O = (R)-glycerate + AH2 + H(+)
- CutC, Glyceraldehyde dehydrogenase small chain (COG2080; EC 1.2.99.8): BA177_RS02940 (WP_068612637.1, 172 aa), BA177_RS03600 (WP_231892482.1, 194 aa), BA177_RS05700 (WP_068614025.1, 159 aa), BA177_RS08115 (WP_068615243.1, 152 aa)
  D-glyceraldehyde + A + H2O = (R)-glycerate + AH2 + H(+)
- GckA, Glycerate 2-kinase (COG2379; EC 2.7.1.165): BA177_RS16640 (WP_068618066.1, 438 aa)
  (R)-glycerate + ATP = (2R)-2-phosphoglycerate + ADP + H(+)
Not found in this genome: GntK (COG3265), GntF (COG1070), GarK (COG1929)
